Organism: Erigeron canadensis
Source: MapMan bin assignment (PLAZA 5.0)

Genes assigned to this bin (2):
- ECA240G3474
- ECA246G5101

MapMan bin: RNA biosynthesis > RNA polymerase II-dependent transcription > RNA polymerase-II phosphorylation/dephosphorylation > CTDK-I protein kinase complex > T-class cyclin regulatory component
Identifier: 15.3.2.1.2
Parent bin: RNA biosynthesis > RNA polymerase II-dependent transcription > RNA polymerase-II phosphorylation/dephosphorylation > CTDK-I protein kinase complex
